Organism: Setaria viridis
Source: MapMan bin assignment (PLAZA 5.0)

Mercaptopyruvate sulfurtransferase (2):
- LOC117859651 (thiosulfate/3-mercaptopyruvate sulfurtransferase 1, mitochondrial)
- LOC117849432 (thiosulfate/3-mercaptopyruvate sulfurtransferase 2)

Sulfur carrier protein (1):
LOC117842293

Adenylyltransferase (2):
LOC117851714, LOC117864993

TRNA thiouridylase complex (2):
LOC117850732, LOC117839099

MapMan bin: RNA processing > RNA modification > thiolation > CTU1-URM1 pathway
Identifier: 16.5.5.1
Parent bin: RNA processing > RNA modification > thiolation
Child terms with annotated genes: RNA processing > RNA modification > thiolation > CTU1-URM1 pathway > mercaptopyruvate sulfurtransferase (MST/RDH) (2); RNA processing > RNA modification > thiolation > CTU1-URM1 pathway > sulfur carrier protein (URM1) (1); RNA processing > RNA modification > thiolation > CTU1-URM1 pathway > adenylyltransferase (CNX5) (2); RNA processing > RNA modification > thiolation > CTU1-URM1 pathway > CTU1-CTU2 tRNA thiouridylase complex (2)
